Pathway: Glycerophospholipid metabolism - Shewanella khirikhana
KEGG pathway skh00564
Organism: Shewanella khirikhana (Prokaryotes > Bacteria > other Gammaproteobacteria > Shewanella)
Genes are placed on KEGG's reference pathway by orthology. The organism may not use every step.
Class: Metabolism > Lipid metabolism

Phosphatidylethanolamine (PE) biosynthesis, PA => PS => PE (module M00093, complete in this genome)
1. Phosphatidate => CDP-diacylglycerol. CTP + Phosphatidate <=> Diphosphate + CDP-diacylglycerol (R01799, EC 2.7.7.41). Catalysed by phosphatidate cytidylyltransferase: cdsA (STH12_00699).
2. CDP-diacylglycerol => Phosphatidylserine. CDP-diacylglycerol + L-Serine <=> CMP + Phosphatidylserine (R01800, EC 2.7.8.8). Catalysed by CDP-diacylglycerol---serine O-phosphatidyltransferase: pssA (STH12_01424); CDP-diacylglycerol---serine O-phosphatidyltransferase: STH12_02486.
3. Phosphatidylserine => Phosphatidylethanolamine. Phosphatidylserine <=> Phosphatidylethanolamine + CO2 (R02055, EC 4.1.1.65). Catalysed by phosphatidylserine decarboxylase: psd (STH12_02952).

Further reactions
- 1,2-Diacyl-sn-glycerol => Phosphatidate. ATP + 1,2-Diacyl-sn-glycerol <=> ADP + Phosphatidate (R02240, EC 2.7.1.107). Catalysed by diacylglycerol kinase (ATP): dgkA (STH12_01686).
- Phosphatidylcholine => 1-Acyl-sn-glycero-3-phosphocholine. Phosphatidylcholine + H2O <=> 1-Acyl-sn-glycero-3-phosphocholine + Fatty acid (R01315, EC 3.1.1.4). Catalysed by phospholipase A1/A2: pldA (STH12_02769).
- Phosphatidylcholine => 2-Acyl-sn-glycero-3-phosphocholine. Phosphatidylcholine + H2O <=> 2-Acyl-sn-glycero-3-phosphocholine + Fatty acid (R01316, EC 3.1.1.32). Catalysed by phospholipase A1/A2: pldA.
- sn-Glycero-3-phosphocholine => sn-Glycerol 3-phosphate + Choline. sn-Glycero-3-phosphocholine + H2O <=> Choline + sn-Glycerol 3-phosphate (R01030, EC 3.1.4.46). Catalysed by glycerophosphoryl diester phosphodiesterase: glpQ (STH12_02800), ugpQ (STH12_02955).
- sn-Glycerol 3-phosphate <=> Glycerone phosphate. sn-Glycerol 3-phosphate + NAD+ <=> Glycerone phosphate + NADH + H+ (R00842, EC 1.1.1.94). Catalysed by glycerol-3-phosphate dehydrogenase (NAD(P)+): gpsA (STH12_03718).
- 1-Acyl-sn-glycerol 3-phosphate => Phosphatidate. Phosphatidate + CoA <=> 1-Acyl-sn-glycerol 3-phosphate + Acyl-CoA (R02241, EC 2.3.1.51). Catalysed by 1-acyl-sn-glycerol-3-phosphate acyltransferase: plsC_1 (STH12_00030).
- sn-Glycerol 3-phosphate <=> Glycerone phosphate. sn-Glycerol 3-phosphate + NADP+ <=> Glycerone phosphate + NADPH + H+ (R00844, EC 1.1.1.94). Catalysed by glycerol-3-phosphate dehydrogenase (NAD(P)+): gpsA.
- sn-Glycerol 3-phosphate <=> Glycerone phosphate. sn-Glycerol 3-phosphate + FAD <=> Glycerone phosphate + FADH2 (R00848, EC 1.1.5.3). Catalysed by glycerol-3-phosphate dehydrogenase: glpD (STH12_00162).
- sn-Glycerol 3-phosphate => 1-Acyl-sn-glycerol 3-phosphate. sn-Glycerol 3-phosphate + Acyl-CoA <=> 1-Acyl-sn-glycerol 3-phosphate + CoA (R00851, EC 2.3.1.15). Catalysed by glycerol-3-phosphate O-acyltransferase: plsB (STH12_03424).
- sn-Glycerol 3-phosphate => CDP-glycerol. CTP + sn-Glycerol 3-phosphate <=> Diphosphate + CDP-glycerol (R00856, EC 2.7.7.39). Catalysed by glycerol-3-phosphate cytidylyltransferase: tagD (STH12_01998).
- sn-Glycerol 3-phosphate => 1-Acyl-sn-glycerol 3-phosphate. Acyl phosphate + sn-Glycerol 3-phosphate <=> 1-Acyl-sn-glycerol 3-phosphate + Orthophosphate (R12241, EC 2.3.1.275). Catalysed by acyl phosphate:glycerol-3-phosphate acyltransferase: plsY (STH12_00356).
- Phosphatidylserine => 2-Acyl-sn-glycero-3-phosphoserine. Phosphatidylserine + H2O <=> 2-Acyl-sn-glycero-3-phosphoserine + Fatty acid (R04034, EC 3.1.1.32). Catalysed by phospholipase A1/A2: pldA.
- Phosphatidylethanolamine => 1-Acyl-sn-glycero-3-phosphoethanolamine. Phosphatidylethanolamine + H2O <=> 1-Acyl-sn-glycero-3-phosphoethanolamine + Fatty acid (R02053, EC 3.1.1.4). Catalysed by phospholipase A1/A2: pldA.
- sn-Glycero-3-phosphoethanolamine => Ethanolamine + sn-Glycerol 3-phosphate. sn-Glycero-3-phosphoethanolamine + H2O <=> Ethanolamine + sn-Glycerol 3-phosphate (R01470, EC 3.1.4.46). Catalysed by glycerophosphoryl diester phosphodiesterase: glpQ, ugpQ.
- Phosphatidylethanolamine => 2-Acyl-sn-glycero-3-phosphoethanolamine. Phosphatidylethanolamine + H2O <=> 2-Acyl-sn-glycero-3-phosphoethanolamine + Fatty acid (R02054, EC 3.1.1.32). Catalysed by phospholipase A1/A2: pldA.
- CDP-diacylglycerol => Phosphatidylglycerophosphate. CDP-diacylglycerol + sn-Glycerol 3-phosphate <=> CMP + Phosphatidylglycerophosphate (R01801, EC 2.7.8.5). Catalysed by CDP-diacylglycerol---glycerol-3-phosphate 3-phosphatidyltransferase: pgsA (STH12_01269).
- Phosphatidylglycerophosphate => Phosphatidylglycerol. Phosphatidylglycerophosphate + H2O <=> Phosphatidylglycerol + Orthophosphate (R02029, EC 3.1.3.27). Catalysed by phosphatidylglycerophosphatase A: pgpA (STH12_00563); phosphatidylglycerophosphatase B: pgpB (STH12_03202).
- Phosphatidylglycerol => Cardiolipin. Phosphatidylglycerol + Phosphatidylethanolamine <=> Cardiolipin + Ethanolamine (R11062, EC 2.7.8.-). Catalysed by cardiolipin synthase C: cls (STH12_01941).

Other genes on the map
- ytpA (STH12_03753): Phospholipase YtpA [K01048; EC 3.1.1.5]

Modules complete in this genome
- Phosphatidylethanolamine (PE) biosynthesis, PA => PS => PE (M00093)
